Arginine biosynthesis in Dermabacter vaginalis AD1-86

Genome GCF_001678905.1 (Actinomycetota); 4 of 12 orthologous groups present.

- ArgA, N-acetylglutamate synthase (COG1246; EC 2.3.1.1): DAD186_RS07240 (WP_065248096.1, 162 aa), DAD186_RS11130 (WP_082991050.1, 324 aa)
  L-glutamate + acetyl-CoA = N-acetyl-L-glutamate + CoA + H(+)
- ArgE, Acetylornithine deacetylase (COG0624; EC 3.5.1.16): DAD186_RS00645 (WP_065247077.1, 446 aa), DAD186_RS03445 (WP_065247509.1, 363 aa), DAD186_RS06030 (WP_065247922.1, 457 aa), DAD186_RS08990 (WP_065248378.1, 354 aa)
  N(2)-acetyl-L-ornithine + H2O = L-ornithine + acetate
- ArgG, Argininosuccinate synthase (COG0137; EC 6.3.4.5): DAD186_RS07730 (WP_065248171.1, 415 aa)
  L-citrulline + L-aspartate + ATP = 2-(N(omega)-L-arginino)succinate + AMP + diphosphate + H(+)
- ArgH, Argininosuccinate lyase (COG0165; EC 4.3.2.1): DAD186_RS07725 (WP_065248170.1, 488 aa)
  2-(N(omega)-L-arginino)succinate = fumarate + L-arginine
Not found in this genome: ArgJ (COG1364), ArgB (COG0548), ArgC (COG0002), ArgD (COG0160), ArgD (COG4992), CarA (COG0505), CarB (COG0458), ArgF (COG0078)
